Pathway: Th1 and Th2 cell differentiation - Otolemur garnettii (small-eared galago)
KEGG pathway oga04658
Organism: Otolemur garnettii (small-eared galago) (Eukaryotes > Animals > Mammals > Primates)
The steps and any description are KEGG's general ones. This genome's genes are matched to them by orthology.
Class: Organismal Systems > Immune system

Immunity to different classes of microorganisms is orchestrated by separate lineages of effector T helper (TH)-cells, which differentiate from naive CD4+ precursor cells in response to cues provided by antigen presenting cells (APC) and include T helper type 1 (Th1) and Th2. Th1 cells are characterized by the transcription factor T-bet and signal transducer and activator of transcription (STAT) 4, and the production of IFN-gamma. These cells stimulate strong cell-mediated immune responses, particularly against intracellular pathogens. On the other hand, transcription factors like GATA-3 and STAT6 drive the generation of Th2 cells that produce IL-4, IL-5 and IL-13 and are necessary for inducing the humoral response to combat parasitic helminths (type 2 immunity) and isotype switching to IgG1 and IgE. The balance between Th1/Th2 subsets determines the susceptibility to disease states, where the improper development of Th2 cells can lead to allergy, while an overactive Th1 response can lead to autoimmunity.

## Interactions and regulation (reference wiring, genes placed by orthology)
- Key: -> activation, -| inhibition, => induced expression, =| repressed expression, --- binding, -+- dissociation, ..> indirect effect, -/- lost interaction, ... state change.
- DLL1/DLL4/100948266 [DLL] -> NOTCH3
- NOTCH3 -> the complex of MAML3/MAML2/MAML1 + RBPJ/RBPJL; the complex of NFKB1 + RELA
- the complex of NFKB1 + RELA => IFNG
- the complex of MAML3/MAML2/MAML1 + RBPJ/RBPJL => TBX21
- IFNG -> IFNGR1/IFNGR2
- IFNGR1/IFNGR2 -> STAT1
- IFNGR1/IFNGR2 --- JAK1/JAK2
- STAT1 => TBX21; IFNG; IL12RB1/IL12RB2
- IL12A/IL12B -> IL12RB1/IL12RB2
- IL12RB1/IL12RB2 -> STAT4
- IL12RB1/IL12RB2 --- JAK2; TYK2
- STAT4 => TBX21; IFNG; IL12RB1/IL12RB2
- CD4 --- LCK
- LCK -> 100944134 [ZAP70]
- 100944134 [ZAP70] -> LAT
- LAT -> PLCG1
- PLCG1 -> D-myo-Inositol 1,4,5-trisphosphate; Diacylglycerol
- Diacylglycerol -> PRKCQ
- PRKCQ -> CHUK/IKBKB/IKBKG (indirect effect)
- CHUK/IKBKB/IKBKG phosphorylates NFKBIB/NFKBIA/NFKBIE
- Calcium cation -> PPP3CB group (PPP3CB, PPP3CA, PPP3CC, PPP3R2, PPP3R1)
- PPP3CB group -> NFATC2/NFATC1/NFATC3 (dephosphorylation)
- NFATC2/NFATC1/NFATC3 => TBX21; IFNG; IL12RB1/IL12RB2; GATA3; IL2RA; IL4R; IL4; IL2; IL5; IL13
- 100940711 [MHC2] group (100940711 [MHC2], 100956803 [MHC2], 100957117 [MHC2], 100957422 [MHC2], 100957736 [MHC2], 100959019 [MHC2], 100959331 [MHC2], 100960158 [MHC2], 100961105 [MHC2], 100966668 [MHC2], 105886937 [MHC2]) -> CD247
- CD247 --- 100944134 [ZAP70]
- MAPK1/MAPK3 -> FOS (phosphorylation)
- FOS => TBX21; IFNG; IL12RB1/IL12RB2; GATA3; IL2RA; IL4R; IL4; IL2; IL5; IL13
- NFKB1/RELA -+- NFKBIB/NFKBIA/NFKBIE
- NFKB1/RELA => TBX21; IFNG; IL12RB1/IL12RB2; GATA3; IL2RA; IL4R; IL4; IL2; IL5; IL13
- IL2 -> IL2RA/IL2RB/IL2RG
- IL2RA/IL2RB/IL2RG -> STAT5A/100955743 [STAT5B]
- IL2RA/IL2RB/IL2RG --- JAK1/JAK3
- STAT5A/100955743 [STAT5B] => GATA3; IL2RA; IL4R; IL4; IL2
- MAPK14 group (MAPK14, MAPK13, MAPK11, MAPK12) -> JUN (phosphorylation)
- JUN => TBX21; IFNG; IL12RB1/IL12RB2; GATA3; IL2RA; IL4R; IL4; IL2; IL5; IL13
- MAPK9/MAPK10/MAPK8 -> JUN (phosphorylation)
- IL4 -> IL4R
- IL4R -> STAT6
- IL4R --- JAK1/JAK3
- STAT6 => GATA3; IL2RA; IL4R; IL4; IL2
- GATA3 => GATA3; IL2RA; IL4R; IL4; IL2; IL5; IL13
- GATA3 -| TBX21
- GATA3 =| IL12RB1/IL12RB2
- TBX21 => IFNG; IL12RB1/IL12RB2
- TBX21 =| GATA3; IL4
- TBX21 --- RUNX3
- JAG1/JAG2 -> NOTCH1/NOTCH2
- NOTCH1/NOTCH2 -> the complex of MAML3/MAML2/MAML1 + RBPJ/RBPJL
- the complex of MAML3/MAML2/MAML1 + RBPJ/RBPJL => GATA3; IL4

## Genes
- PLCG1 (100948398): 1-phosphatidylinositol 4,5-bisphosphate phosphodiesterase gamma-1 isoform X2 [K01116; EC 3.1.4.11]
- NFKB1 (100951061): nuclear factor NF-kappa-B p105 subunit isoform X1 [K02580]
- NFKBIB (100942572): NF-kappa-B inhibitor beta [K02581]
- NOTCH1 (100948116): neurogenic locus notch homolog protein 1 [K02599]
- PPP3CB (100945846): serine/threonine-protein phosphatase 2B catalytic subunit beta isoform isoform X2 [K04348; EC 3.1.3.16]
- PPP3CA (100961025): serine/threonine-protein phosphatase 2B catalytic subunit alpha isoform [K04348; EC 3.1.3.16]
- PPP3CC (100961754): serine/threonine-protein phosphatase 2B catalytic subunit gamma isoform isoform X1 [K04348; EC 3.1.3.16]
- MAPK1 (100951533): mitogen-activated protein kinase 1 [K04371; EC 2.7.11.24]
- MAPK3 (100957343): mitogen-activated protein kinase 3 [K04371; EC 2.7.11.24]
- FOS (100953435): proto-oncogene c-Fos [K04379]
- MAPK9 (100957169): mitogen-activated protein kinase 9 isoform X1 [K04440; EC 2.7.11.24]
- MAPK10 (100960275): mitogen-activated protein kinase 10 isoform X1 [K04440; EC 2.7.11.24]
- MAPK8 (100967053): mitogen-activated protein kinase 8 isoform X1 [K04440; EC 2.7.11.24]
- MAPK14 (100956269): mitogen-activated protein kinase 14 isoform X1 [K04441; EC 2.7.11.24]
- MAPK13 (100957118): mitogen-activated protein kinase 13 [K04441; EC 2.7.11.24]
- MAPK11 (100963993): mitogen-activated protein kinase 11 isoform X2 [K04441; EC 2.7.11.24]
- MAPK12 (100964304): mitogen-activated protein kinase 12 [K04441; EC 2.7.11.24]
- NFATC1 (100940498): nuclear factor of activated T-cells, cytoplasmic 1 isoform X1 [K04446]
- JAK2 (100948875): tyrosine-protein kinase JAK2 isoform X1 [K04447; EC 2.7.10.2]
- JUN (100965098): transcription factor AP-1 [K04448]
- CHUK (100949554): inhibitor of nuclear factor kappa-B kinase subunit alpha isoform X1 [K04467; EC 2.7.11.10]
- IFNG (100945607): interferon gamma [K04687]
- NFKBIA (100947991): NF-kappa-B inhibitor alpha [K04734]
- RELA (100957990): transcription factor p65 isoform X3 [K04735]
- IL12RB1 (100962079): interleukin-12 receptor subunit beta-1 [K05063]
- IL12RB2 (100965357): interleukin-12 receptor subunit beta-2 [K05064]
- IL2RA (100967179): interleukin-2 receptor subunit alpha [K05068]
- IL2RB (100957798): interleukin-2 receptor subunit beta [K05069]
- IL2RG (100961176): cytokine receptor common subunit gamma [K05070]
- IL4R (100949360): interleukin-4 receptor subunit alpha [K05071]
- IFNGR1 (100960904): interferon gamma receptor 1 isoform X1 [K05132]
- IFNGR2 (100957974): interferon gamma receptor 2 isoform X1 [K05133]
- IL12A (100959043): LOW QUALITY PROTEIN: interleukin-12 subunit alpha [K05406]
- IL12B (100962204): interleukin-12 subunit beta [K05425]
- IL5 (100955379): interleukin-5 isoform X1 [K05428]
- IL2 (100942002): interleukin-2 [K05429]
- IL4 (100946038): interleukin-4 isoform X1 [K05430]
- IL13 (100946348): interleukin-13 [K05435]
- LCK (100964949): tyrosine-protein kinase Lck [K05856; EC 2.7.10.2]
- NFKBIE (100961213): LOW QUALITY PROTEIN: NF-kappa-B inhibitor epsilon [K05872]
- DLL1 (100942514): delta-like protein 1 [K06051]
- 100948266: delta-like protein 3 [K06051]
- DLL4 (100958591): delta-like protein 4 [K06051]
- JAG1 (100950090): protein jagged-1 [K06052]
- RBPJ (100942402): recombining binding protein suppressor of hairless isoform X1 [K06053]
- RBPJL (100961621): recombining binding protein suppressor of hairless-like protein [K06053]
- MAML3 (100945678): mastermind [K06061]
- MAML2 (100947912): mastermind [K06061]
- MAML1 (100954971): mastermind [K06061]
- PPP3R2 (105886540): calcineurin subunit B type 2 [K06268]
- PPP3R1 (105887331): calcineurin subunit B type 1 [K06268]
- CD3D (100966280): T-cell surface glycoprotein CD3 delta chain [K06450]
- CD3E (100966596): T-cell surface glycoprotein CD3 epsilon chain [K06451]
- CD247 (100953225): T-cell surface glycoprotein CD3 zeta chain [K06453]
- CD4 (100953378): T-cell surface glycoprotein CD4 [K06454]
- 100940711: HLA class II histocompatibility antigen, DP alpha 1 chain [K06752]
- 100956803: HLA class II histocompatibility antigen, DRB1-4 beta chain-like [K06752]
- 100957117: HLA class II histocompatibility antigen, DRB1-1 beta chain isoform X1 [K06752]
- 100957422: HLA class II histocompatibility antigen, DR alpha chain [K06752]
- 100957736: SLA class II histocompatibility antigen, DQ haplotype D alpha chain-like [K06752]
- 100959019: HLA class II histocompatibility antigen, DM beta chain [K06752]
- 100959331: HLA class II histocompatibility antigen, DM alpha chain isoform X1 [K06752]
- 100960158: HLA class II histocompatibility antigen, DO alpha chain [K06752]
- 100961105: HLA class II histocompatibility antigen, DP beta 1 chain [K06752]
- 100966668: HLA class II histocompatibility antigen, DQ beta 1 chain-like isoform X1 [K06752]
- 105886937: HLA class II histocompatibility antigen, DO beta chain [K06752]
- IKBKB (100946157): inhibitor of nuclear factor kappa-B kinase subunit beta [K07209; EC 2.7.11.10]
- IKBKG (100958883): NF-kappa-B essential modulator isoform X1 [K07210]
- 100944134: tyrosine-protein kinase ZAP-70 [K07360; EC 2.7.10.2]
- LAT (100957036): linker for activation of T-cells family member 1 [K07362]
- RUNX3 (100963350): runt-related transcription factor 3 [K09279]
- TBX21 (100964222): T-box transcription factor TBX21 [K10166]
- JAK1 (100955095): tyrosine-protein kinase JAK1 [K11217; EC 2.7.10.2]
- JAK3 (100954742): tyrosine-protein kinase JAK3 [K11218; EC 2.7.10.2]
- TYK2 (100962299): non-receptor tyrosine-protein kinase TYK2 [K11219; EC 2.7.10.2]
- STAT1 (100956762): signal transducer and activator of transcription 1-alpha/beta [K11220]
- STAT4 (100957076): LOW QUALITY PROTEIN: signal transducer and activator of transcription 4 [K11222]
- STAT5A (100958999): signal transducer and activator of transcription 5A [K11223]
- 100955743: signal transducer and activator of transcription 5B [K11224]
- STAT6 (100949888): signal transducer and activator of transcription 6 isoform X1 [K11225]
- NFATC2 (100955220): nuclear factor of activated T-cells, cytoplasmic 2 isoform X2 [K17332]
- NFATC3 (100966615): nuclear factor of activated T-cells, cytoplasmic 3 [K17333]
- GATA3 (100961930): trans-acting T-cell-specific transcription factor GATA-3 isoform X1 [K17895]
- PRKCQ (100963918): protein kinase C theta type isoform X2 [K18052; EC 2.7.11.13]
- NOTCH2 (100963949): neurogenic locus notch homolog protein 2 [K20994]
- NOTCH3 (100965961): neurogenic locus notch homolog protein 3 [K20995]
- JAG2 (100950182): protein jagged-2 [K21635]
